Chorismate biosynthesis in Trichophyton rubrum CBS 118892

Class: Metabolic intermediate biosynthesis. Proteins placed by automatic annotation (unreviewed entries).

Sub-pathway: chorismate from D-erythrose 4-phosphate and phosphoenolpyruvate
Step 1 of 7: 3-deoxy-7-phosphoheptulonate synthase (EC 2.5.1.54). Genes: TERG_05524 (F2SSS2)
  D-erythrose 4-phosphate + phosphoenolpyruvate + H2O = 7-phospho-2-dehydro-3-deoxy-D-arabino-heptonate + phosphate [RHEA:14717]
Step 6 of 7: 3-phosphoshikimate 1-carboxyvinyltransferase (EC 2.5.1.19); shikimate kinase (EC 2.7.1.71). Genes: TERG_03083 (F2SMH3)
  3-phosphoshikimate + phosphoenolpyruvate = 5-O-(1-carboxyvinyl)-3-phosphoshikimate + phosphate [RHEA:21256]
  shikimate + ATP = 3-phosphoshikimate + ADP + H(+) [RHEA:13121]
Step 7 of 7: chorismate synthase (EC 4.2.3.5). Genes: TERG_07559 (F2SYA1)
  5-O-(1-carboxyvinyl)-3-phosphoshikimate = chorismate + phosphate [RHEA:21020]

Not placed at a step:
Other members. Genes: TERG_07559 (A0A080WQY6)
